# Phytohormone action > salicylic acid > biosynthesis

Organism: Selaginella moellendorffii
Source: MapMan bin assignment (PLAZA 5.0)

Phytohormone action > salicylic acid > biosynthesis > isochorismate synthase (1):
- SMO270G0001

Identifier: 11.8.1
Parent bin: Phytohormone action > salicylic acid
Child terms with annotated genes: Phytohormone action > salicylic acid > biosynthesis > isochorismate synthase (1)
